RNA processing > pre-mRNA splicing > U2-type-intron-specific major spliceosome > U2 small nuclear ribonucleoprotein particle (snRNP) > pre-mRNA splicing factor (PHF5)
Cardamine hirsuta, MapMan bin assignment (PLAZA 5.0)

Identifier: 16.2.1.2.5
Parent bin: RNA processing > pre-mRNA splicing > U2-type-intron-specific major spliceosome > U2 small nuclear ribonucleoprotein particle (snRNP)

Genes assigned to this bin (2):
- CARHR006880
- CARHR123250
